# Peroxisome - Mycolicibacillus koreensis
KEGG pathway mkr04146
Organism: Mycolicibacillus koreensis (Prokaryotes > Bacteria > Actinomycetota > Mycolicibacillus)
Projected from a reference pathway through KEGG orthologs, so not all of it need apply to this organism.
Class: Cellular Processes > Transport and catabolism

Genes:
- MKOR_00150: CoA transferase [K01796; EC 5.1.99.4]
- MKOR_40790: alpha-methylacyl-CoA racemase [K01796; EC 5.1.99.4]
- MKOR_04140: acyl-CoA oxidase [K00232; EC 1.3.3.6]
- fadD15 (MKOR_05390): long-chain-fatty-acid--CoA ligase FadD15 [K01897; EC 6.2.1.3]
- fadD (MKOR_21890): long-chain acyl-CoA synthetase [K01897; EC 6.2.1.3]
- nudC (MKOR_19540): NADH pyrophosphatase [K03426; EC 3.6.1.22]
- MKOR_04650: flavoprotein [K00803; EC 2.5.1.26]
- agpS (MKOR_30240): alkyldihydroxyacetonephosphate synthase [K00803; EC 2.5.1.26]
- icd (MKOR_21270): isocitrate dehydrogenase [NADP] [K00031; EC 1.1.1.42]
- icd2 (MKOR_21280): isocitrate dehydrogenase, NADP-dependent [K00031; EC 1.1.1.42]
- MKOR_19000: hydroxymethylglutaryl-CoA lyase [K01640; EC 4.1.3.4]
- MKOR_20830: catalase [K03781; EC 1.11.1.6]
- katA (MKOR_31860): catalase [K03781; EC 1.11.1.6]
- sodC (MKOR_26060): superoxide dismutase [Cu-Zn] [K04565; EC 1.15.1.1]
- sodA (MKOR_32610): superoxide dismutase [Mn] [K04564; EC 1.15.1.1]
